Pathway: ABC transporters - Paramisgurnus dabryanus (large-scale loach)
KEGG pathway pdab02010
Organism: Paramisgurnus dabryanus (large-scale loach) (Eukaryotes > Animals > Fishes > Cypriniformes)
Projected from a reference pathway through KEGG orthologs, so not all of it need apply to this organism.
Class: Environmental Information Processing > Membrane transport

The ATP-binding cassette (ABC) transporters form one of the largest known protein families, and are widespread in bacteria, archaea, and eukaryotes. They couple ATP hydrolysis to active transport of a wide variety of substrates such as ions, sugars, lipids, sterols, peptides, proteins, and drugs. The structure of a prokaryotic ABC transporter usually consists of three components; typically two integral membrane proteins each having six transmembrane segments, two peripheral proteins that bind and hydrolyze ATP, and a periplasmic (or lipoprotein) substrate-binding protein. Many of the genes for the three components form operons as in fact observed in many bacterial and archaeal genomes. On the other hand, in a typical eukaryotic ABC transporter, the membrane spanning protein and the ATP-binding protein are fused, forming a multi-domain protein with the membrane-spanning domain (MSD) and the nucleotide-binding domain (NBD).

Genes
- cftr (135773563): cystic fibrosis transmembrane conductance regulator [K05031; EC 5.6.1.6]
- abcc8b (135769442): ATP-binding cassette subfamily C (CFTR/MRP) member 8 [K05032]
- abcc8 (135781613): ATP-binding cassette subfamily C (CFTR/MRP) member 8 [K05032]
- abcc9 (135779115): (RefSeq) ATP-binding cassette sub-family C member 9 isoform X1 [K05033]
- abca7 (135719197): ATP-binding cassette, subfamily A (ABC1), member 1 [K05641]
- abca1b (135762895): ATP-binding cassette, subfamily A (ABC1), member 1 [K05641]
- abca1a (135785705): ATP-binding cassette, subfamily A (ABC1), member 1 [K05641]
- abca2 (135732392): ATP-binding cassette, subfamily A (ABC1), member 2 [K05642]
- abca3b (135734212): ATP-binding cassette, subfamily A (ABC1), member 3 [K05643]
- abca4a (135740619): ATP-binding cassette, subfamily A (ABC1), member 4 [K05644]
- abca4b (135766698): ATP-binding cassette, subfamily A (ABC1), member 4 [K05644]
- abca12 (135733470): ATP-binding cassette, subfamily A (ABC1), member 12 [K05646]
- abca5 (135744517): ATP-binding cassette, subfamily A (ABC1), member 5 [K05648]
- tap1 (135789202): ATP-binding cassette, subfamily B (MDR/TAP), member 2 [K05653; EC 7.4.2.14]
- tap2t (135752122): ATP-binding cassette, subfamily B (MDR/TAP), member 3 [K05654; EC 7.4.2.14]
- tap2a (135776219): ATP-binding cassette, subfamily B (MDR/TAP), member 3 [K05654; EC 7.4.2.14]
- abcb8 (135740339): ATP-binding cassette, subfamily B (MDR/TAP), member 8 [K05655]
- 135732188: ABC-type oligopeptide transporter ABCB9-like [K05656]
- abcb4 (135788779): (RefSeq) ATP-dependent translocase ABCB1 [K05658; EC 7.6.2.2]
- abcb5 (135727926): ATP-binding cassette, subfamily B (MDR/TAP), member 5 [K05660]
- abcb6a (135735681): ATP-binding cassette, subfamily B (MDR/TAP), member 6 [K05661]
- abcb7 (135749413): ATP-binding cassette, subfamily B (MDR/TAP), member 7 [K05662]
- abcb11b (135719113): (RefSeq) bile salt export pump [K05664]
- abcb11a (135733570): (RefSeq) bile salt export pump isoform X1 [K05664]
- abcc6a (135717911): ATP-binding cassette, subfamily C (CFTR/MRP), member 1 [K05665; EC 7.6.2.3]
- 135737696: ATP-binding cassette, subfamily C (CFTR/MRP), member 1 [K05665; EC 7.6.2.3]
- abcc1 (135754288): ATP-binding cassette, subfamily C (CFTR/MRP), member 1 [K05665; EC 7.6.2.3]
- abcc2 (135731802): ATP-binding cassette, subfamily C (CFTR/MRP), member 2 [K05666]
- abcc3 (135734646): ATP-binding cassette, subfamily C (CFTR/MRP), member 3 [K05667]
- 135748283: ATP-binding cassette, subfamily C (CFTR/MRP), member 5 [K05668]
- abcc5 (135773335): ATP-binding cassette, subfamily C (CFTR/MRP), member 5 [K05668]
- abcc12 (135778884): ATP-binding cassette, subfamily C (CFTR/MRP), member 12 [K05672]
- abcc4 (135783146): ATP-binding cassette, subfamily C (CFTR/MRP), member 4 [K05673]
- abcd1 (135730289): ATP-binding cassette, subfamily D (ALD), member 1 [K05675; EC 7.6.2.4]
- abcd2 (135750551): ATP-binding cassette, subfamily D (ALD), member 2 [K05676; EC 7.6.2.4]
- abcd3a (135740298): ATP-binding cassette, subfamily D (ALD), member 3 [K05677; EC 7.6.2.4]
- abcd3b (135766700): ATP-binding cassette, subfamily D (ALD), member 3 [K05677; EC 7.6.2.4]
- abcd4 (135740363): ATP-binding cassette, subfamily D (ALD), member 4 [K05678; EC 7.6.2.8]
- abcg1 (135771547): ATP-binding cassette, subfamily G (WHITE), member 1 [K05679]
- abcg4a (135732262): ATP-binding cassette, subfamily G (WHITE), member 4 [K05680]
- abcg4b (135771080): ATP-binding cassette, subfamily G (WHITE), member 4 [K05680]
- abcg2c (135732755): (RefSeq) broad substrate specificity ATP-binding cassette transporter ABCG2c [K05681]
- abcg2b (135735750): (RefSeq) broad substrate specificity ATP-binding cassette transporter ABCG2b [K05681]
- abcg2a (135750254): (RefSeq) broad substrate specificity ATP-binding cassette transporter ABCG2 [K05681]
- abcg2d (135786140): (RefSeq) broad substrate specificity ATP-binding cassette transporter ABCG2d [K05681]
- abcg5 (135787187): ATP-binding cassette, subfamily G (WHITE), member 5 (sterolin 1) [K05683]
- abcg8 (135787185): ATP-binding cassette, subfamily G (WHITE), member 8 (sterolin 2) [K05684]
